# Novobiocin biosynthesis - Edwardsiella anguillarum
KEGG pathway ete00401
Organism: Edwardsiella anguillarum (Prokaryotes > Bacteria > Enterobacteria > Edwardsiella)
Derived from the reference map by orthology, which does not show that the pathway is active here.
Class: Metabolism > Biosynthesis of other secondary metabolites

Reactions:
- L-Tyrosine <=> 3-(4-Hydroxyphenyl)pyruvate. L-Tyrosine + 2-Oxoglutarate <=> 3-(4-Hydroxyphenyl)pyruvate + L-Glutamate (R00734, EC 2.6.1.1, 2.6.1.57, 2.6.1.9). Catalysed by aspartate aminotransferase: aspC (ETEE_3183); histidinol-phosphate aminotransferase: hisC (ETEE_0299), ETEE_2206; aromatic-amino-acid transaminase: ETEE_1413.
- Prephenate => 3-(4-Hydroxyphenyl)pyruvate. Prephenate + NAD+ <=> 3-(4-Hydroxyphenyl)pyruvate + CO2 + NADH + H+ (R01728, EC 1.3.1.12). Catalysed by chorismate mutase / prephenate dehydrogenase: tyrA (ETEE_1056).

Compounds on the reference map, across all species:
L-Tyrosine; L-Proline; Prephenate; 3-(4-Hydroxyphenyl)pyruvate; Coumermycin A1; Novobiocin; Clorobiocin; 3-Dimethylallyl-4-hydroxyphenylpyruvate; 3-Dimethylallyl-4-hydroxymandelic acid; 3-Dimethylallyl-4-hydroxybenzoate; 3-Dimethylallyl-4-hydroxybenzaldehyde; 3-Dimethylallyl-beta-hydroxy-L-tyrosyl-[pcp]; L-Tyrosyl-[pcp]; beta-Hydroxy-L-tyrosyl-[pcp]; beta-Keto-L-tyrosyl-[pcp]; 2-Hydroxy-beta-keto-L-tyrosyl-[pcp]; 3-Amino-4,7-dihydroxycoumarin; 3-Amino-4,7-dihydroxy-8-chlorocoumarin; L-Prolyl-[pcp]; Chlorobiocic acid; Novclobiocin 105; Novclobiocin 104; Novobiocic acid; Demethyldecarbamoylnovobiocin; Decarbamoylnovobiocin; 3-Methylpyrrole-2,4-dicarboxylic acid; Coumermic acid; Coumermycin D; dTDP-5-dimethyl-L-lyxose; Pyrrole-2-carbonyl-[pcp]; 8-Demethylnovobiocic acid; 5-[[(4,7-Dihydroxy-2-oxo-2H-1-benzopyran-3-yl)amino]carbonyl]-4-methyl-1H-pyrrole-3-carboxylate

Drugs:
- Coumermycin (USAN)

Related pathways:
- Arginine and proline metabolism; Phenylalanine, tyrosine and tryptophan biosynthesis; Polyketide sugar unit biosynthesis
